Polypeptide chain elongation in Actinomadura physcomitrii

Class: Protein biosynthesis. Proteins placed by automatic annotation (unreviewed entries).

Other members. Genes: efp (F8568_029025, A0A6I4MHH9)
